Propanoate degradation in Kocuria tytonicola

Class: Organic acid metabolism. Proteins placed by automatic annotation (unreviewed entries).

Member: aconitate hydratase (EC 4.2.1.3). Genes: acnA (EAE32_08150, A0A3L9L922)
  citrate = D-threo-isocitrate [RHEA:10336]
Member: methylisocitrate lyase (EC 4.1.3.30). Genes: prpB (EAE32_11560, A0A3L9KYZ1)
  (2S,3R)-3-hydroxybutane-1,2,3-tricarboxylate = pyruvate + succinate [RHEA:16809]
Member: 3-isopropylmalate dehydratase (EC 4.2.1.33). Genes: leuC (EAE32_06075, A0A3L9L8N0)
  (2R,3S)-3-isopropylmalate = (2S)-2-isopropylmalate [RHEA:32287]
